Pathway: Vitamin B6 metabolism - Salinicola sp. JS01
KEGG pathway sajs00750
Organism: Salinicola sp. JS01 (Prokaryotes > Bacteria > other Gammaproteobacteria > Salinicola)
The steps and any description are KEGG's general ones. This genome's genes are matched to them by orthology.
Class: Metabolism > Metabolism of cofactors and vitamins

## Pyridoxal phosphate biosynthesis, erythrose-4P => pyridoxal-P (module M00124, complete in this genome)
1. D-Erythrose 4-phosphate <=> 4-Phospho-D-erythronate. D-Erythrose 4-phosphate + NAD+ + H2O <=> 4-Phospho-D-erythronate + NADH + H+ (R01825, EC 1.2.1.72). Catalysed by D-erythrose 4-phosphate dehydrogenase: QO259_01960.
2. 4-Phospho-D-erythronate <=> 2-Oxo-3-hydroxy-4-phosphobutanoate. 4-Phospho-D-erythronate + NAD+ <=> 2-Oxo-3-hydroxy-4-phosphobutanoate + NADH + H+ (R04210, EC 1.1.1.290). Catalysed by erythronate-4-phosphate dehydrogenase: pdxB (QO259_11340).
3. 2-Oxo-3-hydroxy-4-phosphobutanoate <=> O-Phospho-4-hydroxy-L-threonine. O-Phospho-4-hydroxy-L-threonine + 2-Oxoglutarate <=> 2-Oxo-3-hydroxy-4-phosphobutanoate + L-Glutamate (R05085, EC 2.6.1.52). Catalysed by phosphoserine aminotransferase: serC (QO259_06390).
4. O-Phospho-4-hydroxy-L-threonine => 2-Amino-3-oxo-4-phosphonooxybutyrate. O-Phospho-4-hydroxy-L-threonine + NAD+ <=> 2-Amino-3-oxo-4-phosphonooxybutyrate + NADH + H+ (R05681, EC 1.1.1.262). Catalysed by 4-hydroxythreonine-4-phosphate dehydrogenase: pdxA (QO259_02770), QO259_04965.
5. 2-Amino-3-oxo-4-phosphonooxybutyrate => 3-Amino-2-oxopropyl phosphate. 2-Amino-3-oxo-4-phosphonooxybutyrate <=> 3-Amino-2-oxopropyl phosphate + CO2 (R07406, EC 1.1.1.262). Catalysed by 4-hydroxythreonine-4-phosphate dehydrogenase: pdxA, QO259_04965.
6. 3-Amino-2-oxopropyl phosphate => Pyridoxine phosphate. 3-Amino-2-oxopropyl phosphate + 1-Deoxy-D-xylulose 5-phosphate <=> Pyridoxine phosphate + Orthophosphate + 2 H2O (R05838, EC 2.6.99.2). Catalysed by pyridoxine 5-phosphate synthase: pdxJ (QO259_07680).
7. Pyridoxine phosphate => Pyridoxal phosphate. Pyridoxine phosphate + Oxygen <=> Hydrogen peroxide + Pyridoxal phosphate (R00278, EC 1.4.3.5). Catalysed by pyridoxamine 5'-phosphate oxidase: pdxH (QO259_08610).

## Further reactions
- O-Phospho-4-hydroxy-L-threonine => 4-Hydroxy-L-threonine. O-Phospho-4-hydroxy-L-threonine + H2O <=> 4-Hydroxy-L-threonine + Orthophosphate (R05086, EC 4.2.3.1). Catalysed by threonine synthase: thrC (QO259_02420).
- Pyridoxine <=> Pyridoxal. Pyridoxine + NADP+ <=> Pyridoxal + NADPH + H+ (R01708, EC 1.1.1.65). Catalysed by pyridoxine 4-dehydrogenase: QO259_16305.
- Pyridoxal => Pyridoxal phosphate. ATP + Pyridoxal <=> ADP + Pyridoxal phosphate (R00174, EC 2.7.1.35). Catalysed by pyridoxine kinase: pdxY (QO259_18575).
- Pyridoxal phosphate => Pyridoxal. Pyridoxal phosphate + H2O <=> Pyridoxal + Orthophosphate (R00173, EC 3.1.3.74). Catalysed by sugar-phosphatase / pyridoxal phosphatase: QO259_11535.
- Pyridoxine <=> Pyridoxal. Pyridoxine + Oxygen <=> Pyridoxal + Hydrogen peroxide (R01711, EC 1.4.3.5). Catalysed by pyridoxamine 5'-phosphate oxidase: pdxH.
- Pyridoxine => Pyridoxine phosphate. ATP + Pyridoxine <=> ADP + Pyridoxine phosphate (R01909, EC 2.7.1.35). Catalysed by pyridoxine kinase: pdxY.
- Pyridoxine phosphate => Pyridoxine. Pyridoxine + Orthophosphate <=> Pyridoxine phosphate + H2O (R01911, EC 3.1.3.74). Catalysed by sugar-phosphatase / pyridoxal phosphatase: QO259_11535.
- Pyridoxamine phosphate => Pyridoxal phosphate. Pyridoxamine phosphate + H2O + Oxygen <=> Pyridoxal phosphate + Ammonia + Hydrogen peroxide (R00277, EC 1.4.3.5). Catalysed by pyridoxamine 5'-phosphate oxidase: pdxH.
- Pyridoxamine <=> Pyridoxal. Pyridoxamine + H2O + Oxygen <=> Pyridoxal + Ammonia + Hydrogen peroxide (R01710, EC 1.4.3.5). Catalysed by pyridoxamine 5'-phosphate oxidase: pdxH.
- Pyridoxamine => Pyridoxamine phosphate. ATP + Pyridoxamine <=> ADP + Pyridoxamine phosphate (R02493, EC 2.7.1.35). Catalysed by pyridoxine kinase: pdxY.

## Modules complete in this genome
- Pyridoxal phosphate biosynthesis, erythrose-4P => pyridoxal-P (M00124)
